FMN biosynthesis in Sandarakinorhabdus cyanobacteriorum

Class: Cofactor biosynthesis. Proteins placed by automatic annotation (unreviewed entries).

Sub-pathway: FMN from riboflavin (ATP route)
Step 1 of 1: riboflavin kinase (EC 2.7.1.26); FAD synthase (EC 2.7.7.2). Genes: ribF (CHU93_06790, A0A255YLS7)
  riboflavin + ATP = FMN + ADP + H(+) [RHEA:14357]
  FMN + ATP + H(+) = FAD + diphosphate [RHEA:17237]
